Fatty acid activation in Alicyclobacillus kakegawensis NBRC 103104
Subsystem of EMBL GEMs Alicyclobacillus kakegawensis NBRC 103104, a genome-scale metabolic model of Alicyclobacillus kakegawensis NBRC 103104. It holds 3 reactions and 3 genes.
The model file names no subsystems; reactions are grouped by the subsystem or pathway that their identifiers have in BiGG, VMH, KEGG or MetaCyc, so a group may be only a fragment of its pathway.

1. Fatty acid  CoA ligase  hexadecanoate (FACOAL160), EC 6.2.1.3
   ATP + CoA + Hexadecanoate (n-C16:0) => AMP + Palmitoyl-CoA (n-C16:0CoA) + Diphosphate  (cytosol)
   Genes: WP_067932585.1 or WP_067934729.1 or WP_067935980.1

2. Fatty acid  CoA ligase  hexadecenoate (FACOAL161)
   ATP + CoA + Hexadecenoate (n-C16:1) => AMP + Hexadecenoyl-CoA (n-C16:1CoA) + Diphosphate  (cytosol)
   Genes: WP_067934729.1 or WP_067935980.1

3. Fatty acid  CoA ligase  octadecenoate (FACOAL181)
   ATP + CoA + Octadecenoate (n-C18:1) => AMP + Octadecenoyl-CoA (n-C18:1CoA) + Diphosphate  (cytosol)
   Genes: WP_067934729.1 or WP_067935980.1